One subsystem of AGORA2 Clostridium saccharogumia DSM 17460, a genome-scale metabolic model of Clostridium saccharogumia DSM 17460, version 2.01: 9 reactions and 11 genes.

1. 3-deoxy-D-arabino-heptulosonate 7-phosphate synthetase, EC 4.1.2.15
   D-Erythrose 4-phosphate + H2O + Phosphoenolpyruvate -> 2-Dehydro-3-deoxy-D-arabino-heptonate 7-phosphate + phosphate  (cytosol)
   Genes: unknown genes and (g.240337.CDS.2420 or g.240337.CDS.2705)

2. 3-dehydroquinate synthase, EC 4.2.3.4
   2-Dehydro-3-deoxy-D-arabino-heptonate 7-phosphate -> 3-Dehydroquinate + phosphate  (cytosol)
   Genes: g.240337.CDS.2666

3. 3-dehydroquinate dehydratase, irreversible, EC 4.2.1.10
   3-Dehydroquinate -> 3-Dehydroshikimate + H2O  (cytosol)
   Genes: g.240337.CDS.205

4. shikimate dehydrogenase, EC 1.1.1.25
   3-Dehydroshikimate + H+ + NADPH <-> NADP+ + Shikimate  (cytosol)
   Genes: g.240337.CDS.978

5. shikimate kinase, EC 2.7.1.71
   ATP + Shikimate -> ADP + H+ + Shikimate 5-phosphate  (cytosol)
   Genes: g.240337.CDS.2759

6. 3-phosphoshikimate 1-carboxyvinyltransferase, EC 2.5.1.19
   Phosphoenolpyruvate + Shikimate 5-phosphate <-> 5-O-(1-Carboxyvinyl)-3-phosphoshikimate + phosphate  (cytosol)
   Genes: g.240337.CDS.2568

7. chorismate synthase, EC 4.2.3.5
   5-O-(1-Carboxyvinyl)-3-phosphoshikimate -> chorismate + phosphate  (cytosol)
   Genes: g.240337.CDS.2310

8. Phenylalanine Transaminase, EC 2.6.1.1, 2.6.1.42, 2.6.1.5, 2.6.1.57, 2.6.1.58, 2.6.1.9
   2-Oxoglutarate + L-phenylalanine <-> L-glutamate + keto-phenylpyruvate  (cytosol)
   Genes: (unknown gene and g.240337.CDS.1944) or g.240337.CDS.1860

9. prephenate dehydratase, EC 4.2.1.51
   H+ + Prephenate -> CO2 + H2O + keto-phenylpyruvate  (cytosol)
   Genes: g.240337.CDS.2244

Subsystem: Phenylalanine metabolism